Organism: Anaerococcus lactolyticus ATCC 51172. Proteins placed by automatic annotation (unreviewed entries).

Sub-pathway: phosphatidylglycerol from CDP-diacylglycerol
Step 1 of 2: CDP-diacylglycerol--glycerol-3-phosphate 1-phosphatidyltransferase (EC 2.7.8.5). Genes: pgsA (HMPREF0072_1864, C2BHP4)
  a CDP-1,2-diacyl-sn-glycerol + sn-glycerol 3-phosphate = a 1,2-diacyl-sn-glycero-3-phospho-(1'-sn-glycero-3'-phosphate) + CMP + H(+) [RHEA:12593]

Pathway: phosphatidylglycerol biosynthesis (phospholipid metabolism) in Anaerococcus lactolyticus ATCC 51172.
